Organism: Nocardia colli. Proteins placed by automatic annotation (unreviewed entries).

Sub-pathway: isopentenyl diphosphate from 1-deoxy-D-xylulose 5-phosphate
Step 1 of 6: 1-deoxy-D-xylulose-5-phosphate reductoisomerase (EC 1.1.1.267). Genes: dxr (F3087_31030, A0A5N0EAP9)
  2-C-methyl-D-erythritol 4-phosphate + NADP(+) = 1-deoxy-D-xylulose 5-phosphate + NADPH + H(+) [RHEA:13717]
Step 2 of 6: 2-C-methyl-D-erythritol 4-phosphate cytidylyltransferase (EC 2.7.7.60). Genes: ispD (F3087_20990, A0A5N0EDW9)
  2-C-methyl-D-erythritol 4-phosphate + CTP + H(+) = 4-CDP-2-C-methyl-D-erythritol + diphosphate [RHEA:13429]
Step 3 of 6: 4-(cytidine 5'-diphospho)-2-C-methyl-D-erythritol kinase (EC 2.7.1.148). Genes: ispE (F3087_12645, A0A5N0EI50)
  4-CDP-2-C-methyl-D-erythritol + ATP = 4-CDP-2-C-methyl-D-erythritol 2-phosphate + ADP + H(+) [RHEA:18437]
Step 4 of 6: 2-C-methyl-D-erythritol 2,4-cyclodiphosphate synthase (EC 4.6.1.12). Genes: ispF (F3087_20995, A0A5N0EC22)
  4-CDP-2-C-methyl-D-erythritol 2-phosphate = 2-C-methyl-D-erythritol 2,4-cyclic diphosphate + CMP [RHEA:23864]
Step 5 of 6: (E)-4-hydroxy-3-methylbut-2-enyl-diphosphate synthase (flavodoxin) (EC 1.17.7.3). Genes: ispG (F3087_39650, A0A5N0DZY5), ispG (F3087_31040, A0A5N0E8G2)
  (2E)-4-hydroxy-3-methylbut-2-enyl diphosphate + oxidized [flavodoxin] + H2O + 2 H(+) = 2-C-methyl-D-erythritol 2,4-cyclic diphosphate + reduced [flavodoxin] [RHEA:43604]
Step 6 of 6: 4-hydroxy-3-methylbut-2-enyl diphosphate reductase (EC 1.17.7.4). Genes: ispH (F3087_39655, A0A5N0E2I0), ispH (F3087_13510, A0A5N0EF99)
  isopentenyl diphosphate + 2 oxidized [2Fe-2S]-[ferredoxin] + H2O = (2E)-4-hydroxy-3-methylbut-2-enyl diphosphate + 2 reduced [2Fe-2S]-[ferredoxin] + 2 H(+) [RHEA:24488]
  dimethylallyl diphosphate + 2 oxidized [2Fe-2S]-[ferredoxin] + H2O = (2E)-4-hydroxy-3-methylbut-2-enyl diphosphate + 2 reduced [2Fe-2S]-[ferredoxin] + 2 H(+) [RHEA:24825]

Pathway: isopentenyl diphosphate biosynthesis via DXP pathway (isoprenoid biosynthesis) in Nocardia colli.
